XMP biosynthesis via de novo pathway in Lactonifactor longoviformis DSM 17459

Class: Purine metabolism. Proteins placed by automatic annotation (unreviewed entries).

Sub-pathway: XMP from IMP
Step 1 of 1: IMP dehydrogenase (EC 1.1.1.205). Genes: guaB (SAMN02745158_00749, A0A1M4U5X4)
  IMP + NAD(+) + H2O = XMP + NADH + H(+) [RHEA:11708]
